Phytohormone action > jasmonic acid > biosynthesis > oxophytodienoate reductase (OPR3)
Gossypium hirsutum, MapMan bin assignment (PLAZA 5.0)

Identifier: 11.7.1.6
Parent bin: Phytohormone action > jasmonic acid > biosynthesis

Genes assigned to this bin (3):
- Gohir.D05G035000
- Gohir.D06G074800
- Gohir.A05G033500
